Organism: Triticum aestivum
Source: PlantRegMap

Genes with the motif in their promoter (795):
EPlTAEG00000000357, EPlTAEG00000000611, EPlTAEG00000000952, EPlTAEG00000001027, EPlTAEG00000001248, EPlTAEG00000001674, EPlTAEG00000001849, EPlTAEG00000001933, EPlTAEG00000002301, EPlTAEG00000002330, EPlTAEG00000002603, EPlTAEG00000002802, EPlTAEG00000003336, EPlTAEG00000003502, EPlTAEG00000003758, EPlTAEG00000003936, EPlTAEG00000004277, EPlTAEG00000004462, EPlTAEG00000004513, EPlTAEG00000004762, EPlTAEG00000004813, EPlTAEG00000005229, EPlTAEG00000005314, EPlTAEG00000005324, EPlTAEG00000005357,
EPlTAEG00000005545, EPlTAEG00000005829, EPlTAEG00000005961, EPlTAEG00000006028, EPlTAEG00000006197, EPlTAEG00000006218, EPlTAEG00000006255, EPlTAEG00000006408, EPlTAEG00000006500, EPlTAEG00000006604, EPlTAEG00000006755, EPlTAEG00000006888, EPlTAEG00000007276, EPlTAEG00000007592, EPlTAEG00000007703, EPlTAEG00000007876, EPlTAEG00000007916, EPlTAEG00000008514, EPlTAEG00000008669, EPlTAEG00000008707, EPlTAEG00000009195, EPlTAEG00000009345, EPlTAEG00000009353, EPlTAEG00000009385, EPlTAEG00000009400,
EPlTAEG00000009508, EPlTAEG00000009620, EPlTAEG00000009626, EPlTAEG00000010119, TRAES3BF000400010CFD_g, TRAES3BF001500020CFD_g, TRAES3BF003500030CFD_g, TRAES3BF005600040CFD_g, TRAES3BF010400510CFD_g, TRAES3BF011700090CFD_g, TRAES3BF012400020CFD_g, TRAES3BF023200020CFD_g, TRAES3BF024300110CFD_g, TRAES3BF024300130CFD_g, TRAES3BF026000020CFD_g, TRAES3BF026100070CFD_g, TRAES3BF026200120CFD_g, TRAES3BF034800010CFD_g, TRAES3BF036000170CFD_g, TRAES3BF036700020CFD_g, TRAES3BF039600140CFD_g, TRAES3BF040700040CFD_g, TRAES3BF042900020CFD_g, TRAES3BF043500060CFD_g, TRAES3BF044500010CFD_NCG,
TRAES3BF045500090CFD_g, TRAES3BF048900190CFD_g, TRAES3BF053800020CFD_g, TRAES3BF054200020CFD_g, TRAES3BF060400010CFD_g, TRAES3BF060500080CFD_g, TRAES3BF061600050CFD_g, TRAES3BF064500010CFD_g, TRAES3BF067100010CFD_TG, TRAES3BF067100060CFD_g, TRAES3BF068900010CFD_g, TRAES3BF072400010CFD_g, TRAES3BF073300190CFD_g, TRAES3BF073500020CFD_g, TRAES3BF073600080CFD_g, TRAES3BF075700010CFD_g, TRAES3BF075800020CFD_NCG, TRAES3BF076600020CFD_g, TRAES3BF077200050CFD_g, TRAES3BF081500050CFD_g, TRAES3BF082100150CFD_g, TRAES3BF084300010CFD_g, TRAES3BF084900030CFD_g, TRAES3BF089900040CFD_g, TRAES3BF090400020CFD_g,
TRAES3BF091700010CFD_g, TRAES3BF093700030CFD_g, TRAES3BF098600050CFD_g, TRAES3BF102700030CFD_g, TRAES3BF104000020CFD_g, TRAES3BF104900050CFD_g, TRAES3BF105400010CFD_g, TRAES3BF105800010CFD_g, TRAES3BF106700030CFD_g, TRAES3BF109700010CFD_g, TRAES3BF110200060CFD_g, TRAES3BF110300030CFD_g, TRAES3BF112100010CFD_g, TRAES3BF112100020CFD_g, TRAES3BF114000030CFD_g, TRAES3BF116200010CFD_g, TRAES3BF116200040CFD_g, TRAES3BF136600090CFD_g, TRAES3BF137900070CFD_g, TRAES3BF146000050CFD_g, TRAES3BF152500020CFD_g, TRAES3BF171700160CFD_g, TRAES3BF186700060CFD_g, TRAES3BF238600010CFD_g, TRAES3BF265000020CFD_g,
TRAES3BF267500020CFD_g, TRAES3BF270400010CFD_g, TRAES3BF272500010CFD_g, TRAES3BF273600010CFD_NCG, Traes_1AL_1ECB80DAF, Traes_1AL_23DCDDCF1, Traes_1AL_47D54EF1E, Traes_1AL_7D7864504, Traes_1AL_91299CB97, Traes_1AL_ADBA062AE, Traes_1AL_C3A174FCB, Traes_1AL_C3AE6B128, Traes_1AL_C67577AB2, Traes_1AL_D9422FB50, Traes_1AL_DA0591A69, Traes_1AL_DEB909C21, Traes_1AL_E1217EB7D, Traes_1AL_EB5EF45AE, Traes_1AL_EBE83662A, Traes_1AL_F087F36B6, Traes_1AL_F1970FAAB, Traes_1AS_06988AF2C, Traes_1AS_0988B4273, Traes_1AS_0B9295A68, Traes_1AS_3CA8D36FB,
Traes_1AS_4C784AA40, Traes_1AS_570581E09, Traes_1AS_5C54654DC, Traes_1AS_6D5C3AA87, Traes_1AS_CDD1E3AD2, Traes_1AS_F9C024A5D, Traes_1BL_01F541217, Traes_1BL_262B745D1, Traes_1BL_34B88BA0F, Traes_1BL_3CB12266D, Traes_1BL_405FE0DBA, Traes_1BL_4D5B117F1, Traes_1BL_5004990B9, Traes_1BL_57DB0CF30, Traes_1BL_74FC9D6D1, Traes_1BL_835B86EA6, Traes_1BL_94AD6D467, Traes_1BL_A0980046F, Traes_1BL_AE37B6C66, Traes_1BL_B22A6AD01, Traes_1BL_C77593483, Traes_1BL_D646A187D, Traes_1BL_EC9A57F9E, Traes_1BL_EF514E313, Traes_1BL_FEA84395F,
Traes_1BL_FF827FAE21, Traes_1BS_24DBD38A8, Traes_1BS_29834F374, Traes_1BS_397574C37, Traes_1BS_5615CA520, Traes_1BS_AF17003EB, Traes_1BS_CE144DF81, Traes_1BS_D3FD8CC9D, Traes_1BS_F917C13B7, Traes_1DL_0162A6BAC, Traes_1DL_138C30DAB, Traes_1DL_2EDA0E317, Traes_1DL_328DCB9EB, Traes_1DL_343091FB5, Traes_1DL_42FD0EC43, Traes_1DL_7AA35A6F01, Traes_1DL_7EF27C52F, Traes_1DL_A0C209C4F, Traes_1DL_A98895092, Traes_1DL_B7E76AFE6, Traes_1DL_BAF5D8FA1, Traes_1DL_E0447D170, Traes_1DL_EFDDF3BAA, Traes_1DS_293CE0027, Traes_1DS_2CB60CBE8,
Traes_1DS_30B45639C, Traes_1DS_4E93288F8, Traes_1DS_5026B1001, Traes_1DS_5615CA520, Traes_1DS_7CE0DF4B4, Traes_1DS_7D4A9C238, Traes_1DS_97DDD3DBB, Traes_1DS_A20A4E400, Traes_1DS_A8BD91E4A, Traes_1DS_B0EC5B2B7, Traes_1DS_B5F4582B9, Traes_1DS_C0BF6EC40, Traes_1DS_C5434CCB9, Traes_1DS_D4FB403C4, Traes_1DS_F9ADC72F6, Traes_2AL_100E03B41, Traes_2AL_16C4A97031, Traes_2AL_17232667E, Traes_2AL_189D6889B, Traes_2AL_199388239, Traes_2AL_25AB78DA6, Traes_2AL_2738F15B2, Traes_2AL_2BFC0F129, Traes_2AL_30C96B5F1, Traes_2AL_354FA4B47,
Traes_2AL_39F789674, Traes_2AL_4815AE4AA, Traes_2AL_4DD8859BB, Traes_2AL_5B0EC7AC4, Traes_2AL_63673D843, Traes_2AL_6A59E3221, Traes_2AL_7181302A3, Traes_2AL_78BBDB906, Traes_2AL_79AFEB3FF, Traes_2AL_7D3F46E30, Traes_2AL_7EABAC855, Traes_2AL_8EBCC15B6, Traes_2AL_92BE48D82, Traes_2AL_9BA1F015F, Traes_2AL_A33DAFF98, Traes_2AL_AA8161684, Traes_2AL_AE2A26BD2, Traes_2AL_D33454518, Traes_2AL_E7AE94A37, Traes_2AL_FAA384931, Traes_2AS_1913BF8B3, Traes_2AS_2610FD515, Traes_2AS_36F44A53A, Traes_2AS_37BABCEC4, Traes_2AS_46CE250F5,
Traes_2AS_62FFF598C, Traes_2AS_BA3589B63, Traes_2AS_D0CC98BD2, Traes_2AS_D4BDFE8EC, Traes_2AS_DE74C38CD, Traes_2BL_07EC87598, Traes_2BL_23C161857, Traes_2BL_2B48F410A, Traes_2BL_36475AF6B, Traes_2BL_408E05890, Traes_2BL_568EC47D9, Traes_2BL_5B0DFABAF, Traes_2BL_6CBFB240B, Traes_2BL_6F3D21EA7, Traes_2BL_76EE4692D, Traes_2BL_832BDEC73, Traes_2BL_89749BD6C, Traes_2BL_8A069752E, Traes_2BL_8ABEDF0A6, Traes_2BL_8FED05903, Traes_2BL_9212477E8, Traes_2BL_95A607378, Traes_2BL_AFB776DB6, Traes_2BL_C9AE06ABC, Traes_2BL_D48F5DDE61,
Traes_2BL_D5FCF8120, Traes_2BL_D825E747B, Traes_2BL_DADAA7CC0, Traes_2BL_E3309CCDA, Traes_2BL_E475B6AE6, Traes_2BL_E64A6FB70, Traes_2BL_E97474D26, Traes_2BL_FF82E196C, Traes_2BL_FFF96039E, Traes_2BS_136E5BE41, Traes_2BS_14D040D89, Traes_2BS_2FA63E59F, Traes_2BS_38ADF005D, Traes_2BS_3EF779D1A, Traes_2BS_510E004C9, Traes_2BS_5E3DB8CA9, Traes_2BS_5E7287209, Traes_2BS_724E83690, Traes_2BS_7FC94DB4A, Traes_2BS_83A9E8E7A, Traes_2BS_89A3A269B, Traes_2BS_9CB52FFC4, Traes_2BS_A5292DE10, Traes_2BS_AD696A7EF, Traes_2BS_CCD960BA7,
Traes_2BS_D5CBDB1E8, Traes_2BS_F1B450FA4, Traes_2BS_FAFC8B1D4, Traes_2DL_433DBED51, Traes_2DL_4483CF89D, Traes_2DL_4F5623EF3, Traes_2DL_62B1A4D13, Traes_2DL_6764663D8, Traes_2DL_8732A1C56, Traes_2DL_912473A86, Traes_2DL_94F3DAAE6, Traes_2DL_9618FA85A, Traes_2DL_9BA171704, Traes_2DL_9DA71CB1C, Traes_2DL_A7A7BD4F2, Traes_2DL_BB0277ECD, Traes_2DL_BC7F606B9, Traes_2DL_C589F34EC, Traes_2DL_DD0D850BD, Traes_2DL_DE7B0CE74, Traes_2DL_DF42118C5, Traes_2DL_E1D16B3C9, Traes_2DL_EE27C8409, Traes_2DS_10209AF78, Traes_2DS_21DCFAB73,
Traes_2DS_26CD1BED7, Traes_2DS_28CBB61DC, Traes_2DS_31D0B7129, Traes_2DS_57B8EFA62, Traes_2DS_59C07BAEE, Traes_2DS_64BD8DBC0, Traes_2DS_6DB53D06E, Traes_2DS_721623E22, Traes_2DS_9B97A4531, Traes_2DS_C9A1B8A23, Traes_2DS_CC0A98FBC, Traes_2DS_FB16AB9A8, Traes_3AL_288632FF6, Traes_3AL_2D2506693, Traes_3AL_4F0E54437, Traes_3AL_509408B05, Traes_3AL_978349981, Traes_3AL_B0B728BB1, Traes_3AL_E4C860D31, Traes_3AS_185ADBEFE, Traes_3AS_30CF6661C, Traes_3AS_5A72CA3A7, Traes_3AS_724E83690, Traes_3AS_D2C285A5E, Traes_3AS_DD21AD44C,
Traes_3B_58CA17304, Traes_3B_E4896C4E9, Traes_3DL_0890A3BD5, Traes_3DL_1BEC82C28, Traes_3DL_1F8F15D72, Traes_3DL_380A50B32, Traes_3DL_429583AEC, Traes_3DL_5454951D2, Traes_3DL_705CE4B79, Traes_3DL_77E4040F5, Traes_3DL_7E0F183DA, Traes_3DL_DB7E2489A, Traes_3DL_E0BAB0A8F, Traes_3DS_1CB366C38, Traes_3DS_73A007E8D, Traes_3DS_C9823BB1B, Traes_4AL_056E0EFEC, Traes_4AL_1824336B8, Traes_4AL_1A8A51C25, Traes_4AL_2F16E1F94, Traes_4AL_4231650FC, Traes_4AL_482DD0464, Traes_4AL_4DBFBAFCB, Traes_4AL_5C7A4DA54, Traes_4AL_5DC5B376E,
Traes_4AL_5DE43D655, Traes_4AL_69CE94C14, Traes_4AL_8E228FA32, Traes_4AL_8E228FA321, Traes_4AL_A0ED75A26, Traes_4AL_AA8D57C84, Traes_4AL_AF23ECF39, Traes_4AL_B953F3BFF, Traes_4AL_BB3B91394, Traes_4AL_BF13412D4, Traes_4AL_C2DAF8C4F, Traes_4AL_C42E5332E, Traes_4AL_C6DDF9820, Traes_4AL_D95FB66D7, Traes_4AL_DFB6AF6AA, Traes_4AL_E57587E16, Traes_4AL_EC56C74D7, Traes_4AL_F0C65BAAE, Traes_4AS_3AD486B1A, Traes_4AS_45B416B25, Traes_4AS_5B2AD8285, Traes_4AS_5E6DCF0BB, Traes_4AS_65C7FDFE9, Traes_4AS_690253587, Traes_4AS_6D7CDA716,
Traes_4AS_80A9FCCF4, Traes_4AS_8610A0310, Traes_4AS_A6817B55B, Traes_4AS_E19D15897, Traes_4AS_FA4BBDBF9, Traes_4BL_0DE363839, Traes_4BL_10F325B7E, Traes_4BL_21D048992, Traes_4BL_2D32FE93C, Traes_4BL_2FE8B04A3, Traes_4BL_34AD21A20, Traes_4BL_42B1EAD16, Traes_4BL_4E3CBDE04, Traes_4BL_62355968B, Traes_4BL_65AB61144, Traes_4BL_66ED55B9E, Traes_4BL_6C7DCAB35, Traes_4BL_7305AF9C1, Traes_4BL_9422485B3, Traes_4BL_AEA27F9BA, Traes_4BL_C8337C9F6, Traes_4BL_CDAA64740, Traes_4BL_DE8F6E229, Traes_4BL_EF5208EE8, Traes_4BL_EFFA96D15,
Traes_4BL_F6A0E1CCB, Traes_4BL_FBEB828CD, Traes_4BL_FF651AB7D, Traes_4BS_09DB6752D, Traes_4BS_0C44BD7CF, Traes_4BS_0C44BD7CF1, Traes_4BS_180379032, Traes_4BS_1DCF82CB7, Traes_4BS_2189209361, Traes_4BS_30F2237B7, Traes_4BS_37569EA13, Traes_4BS_6BF83E49B, Traes_4BS_724E83690, Traes_4BS_79F360321, Traes_4BS_7C4CA591A, Traes_4BS_929BB66A2, Traes_4BS_956F5FC60, Traes_4BS_9928BD91A, Traes_4BS_D5B5C14F6, Traes_4BS_F9C7C2530, Traes_4DL_1F9D2B0F2, Traes_4DL_2C27C34AF, Traes_4DL_348E3117B, Traes_4DL_3BEA40EE1, Traes_4DL_40DA73F99,
Traes_4DL_41D054065, Traes_4DL_47988AE2B, Traes_4DL_4798D0BBD, Traes_4DL_51CE2632E, Traes_4DL_5C635C96A, Traes_4DL_667576F5F, Traes_4DL_74A03B3BE, Traes_4DL_9FDBC1164, Traes_4DL_B1EFA8FB3, Traes_4DL_BA6AD151A, Traes_4DL_F376340FA, Traes_4DL_F9F77F619, Traes_4DL_FDC11FF4E, Traes_4DS_05DEB5A63, Traes_4DS_1CF5D9107, Traes_4DS_1CFB686D9, Traes_4DS_298B8DDB6, Traes_4DS_52558EEFD, Traes_4DS_52BCA9FCF, Traes_4DS_589AA9AFD, Traes_4DS_620432A0D, Traes_4DS_8CDF24CEF, Traes_4DS_9C2FD9F381, Traes_4DS_A720A8C15, Traes_4DS_A9E3D80F8,
Traes_4DS_AB2BEFAB3, Traes_4DS_AFB7DD996, Traes_4DS_D3834A8D2, Traes_4DS_DA83A5E27, Traes_4DS_EC7A3F2F9, Traes_5AL_28CB56861, Traes_5AL_2A4EDD9BC, Traes_5AL_2BC112305, Traes_5AL_39516AA8F, Traes_5AL_4E0638B3E, Traes_5AL_548B37D21, Traes_5AL_5FB638F5E, Traes_5AL_6DC9D5334, Traes_5AL_72929F651, Traes_5AL_76853D2CB, Traes_5AL_810B207E1, Traes_5AL_9C03C779C, Traes_5AL_9C9E55228, Traes_5AL_A236B0387, Traes_5AL_A7ADAD5C1, Traes_5AL_DD5A9EDF7, Traes_5AL_EAEA6AFDB, Traes_5AL_F0C18CB44, Traes_5AS_76C9E9E98, Traes_5AS_8525B1B6D,
Traes_5AS_AB57A07C1, Traes_5BL_044AAF401, Traes_5BL_0557FABF5, Traes_5BL_06DB85856, Traes_5BL_0D3F2CF69, Traes_5BL_25F079DC2, Traes_5BL_29CC4827A, Traes_5BL_2B2033BE0, Traes_5BL_2B671FBD2, Traes_5BL_33C4FE16E, Traes_5BL_34855A6CB, Traes_5BL_3619A8360, Traes_5BL_3910B342A, Traes_5BL_3C0CDDC46, Traes_5BL_3D4994647, Traes_5BL_400181E02, Traes_5BL_402FB4A3F, Traes_5BL_456C3408A, Traes_5BL_4BD591B9A, Traes_5BL_5AA8C9A44, Traes_5BL_6264502EF, Traes_5BL_63BE8E19B, Traes_5BL_670E18DA7, Traes_5BL_686C04088, Traes_5BL_68CEFB937,
Traes_5BL_7142C0FF7, Traes_5BL_8512C24F7, Traes_5BL_9316FBA2C, Traes_5BL_95EF673E3, Traes_5BL_9B46E6FF8, Traes_5BL_9FE55989B, Traes_5BL_AA00F9B3E, Traes_5BL_AAC9C7238, Traes_5BL_BF98F80FD, Traes_5BL_C05A786BB, Traes_5BL_C43CADB04, Traes_5BL_CC5BEE88D, Traes_5BL_CE7069050, Traes_5BL_D08DBBCF91, Traes_5BL_D73B30487, Traes_5BL_E17ABC728, Traes_5BL_E2B828DE8, Traes_5BL_ECFA95761, Traes_5BL_FCD97AA69, Traes_5BL_FFAC25A88, Traes_5BS_0B653DCAE, Traes_5BS_2CA038C03, Traes_5BS_334BD1549, Traes_5BS_829792FF6, Traes_5BS_9B355628D,
Traes_5BS_A27D3FE30, Traes_5BS_A5CE9C06F, Traes_5BS_BF7538EF0, Traes_5BS_C088FFD8B, Traes_5BS_CEB3782C7, Traes_5DL_017B20CCA, Traes_5DL_03A93B409, Traes_5DL_0C15E31E6, Traes_5DL_0FB9EF885, Traes_5DL_13931F57D, Traes_5DL_176D71CC5, Traes_5DL_268762B41, Traes_5DL_33A7BB130, Traes_5DL_398615728, Traes_5DL_4A7B43697, Traes_5DL_4B3DD55DE, Traes_5DL_4CB64DF82, Traes_5DL_50C15318E, Traes_5DL_5E3FB8573, Traes_5DL_5F223C713, Traes_5DL_6AF673654, Traes_5DL_6C7AF6268, Traes_5DL_6F331D85E, Traes_5DL_714654FB4, Traes_5DL_724E83690,
Traes_5DL_7CD048760, Traes_5DL_8410302DB, Traes_5DL_885A58CBA, Traes_5DL_8FA3CC2F3, Traes_5DL_9336A786E, Traes_5DL_9824E97A8, Traes_5DL_9890F92E0, Traes_5DL_9A9DEA6BD, Traes_5DL_B1DDA0330, Traes_5DL_B5F3D3279, Traes_5DL_B6357E275, Traes_5DL_BFD22B015, Traes_5DL_D041E41AB, Traes_5DL_D0E006EBD, Traes_5DL_DAE4AC5AC, Traes_5DL_E47CADCE3, Traes_5DL_F63E3A4BE, Traes_5DS_26F59F9A7, Traes_5DS_3032E79B5, Traes_5DS_6696F604C, Traes_5DS_8FAA08B51, Traes_5DS_A4B840928, Traes_5DS_B6C7FAAB4, Traes_5DS_B99228151, Traes_5DS_CA7EFFF42,
Traes_5DS_EDFAF1971, Traes_6AL_076F8F21C, Traes_6AL_0BCC7C4C8, Traes_6AL_16F2C610A, Traes_6AL_37293D4A7, Traes_6AL_477C798AB, Traes_6AL_6E13BE581, Traes_6AL_751C1A39D, Traes_6AL_86EE554C5, Traes_6AL_88DE049AB, Traes_6AL_A56BC8D85, Traes_6AL_AA14A5373, Traes_6AL_ADFD5D2E3, Traes_6AL_B1963D0C6, Traes_6AL_D78FFF4E3, Traes_6AL_FCF2BA48D, Traes_6AS_013DBE630, Traes_6AS_0A93464E7, Traes_6AS_0D50E58F7, Traes_6AS_1109D2127, Traes_6AS_3BAEA231B1, Traes_6AS_5536BF1A6, Traes_6AS_60F59A29B, Traes_6AS_646EA0D75, Traes_6AS_703E0C392,
Traes_6AS_7A9A07B40, Traes_6AS_84E7FEDB3, Traes_6AS_86C19384A, Traes_6AS_A734A794C, Traes_6AS_B801EA659, Traes_6AS_BF6B4581A1, Traes_6AS_E71C497AB, Traes_6AS_F46979266, Traes_6AS_F98A046A4, Traes_6AS_FDF16F4EA, Traes_6AS_FF978F899, Traes_6BL_052AD72BB, Traes_6BL_4F6F28E47, Traes_6BL_A3176BBC7, Traes_6BL_DF5CF76C4, Traes_6BS_00D344B61, Traes_6BS_2858DDA68, Traes_6BS_31CAEDA02, Traes_6BS_45379C8FD, Traes_6BS_4B40F6372, Traes_6BS_780B196CE, Traes_6BS_8E2A127CE, Traes_6BS_BEE0205A4, Traes_6BS_D2A86152A, Traes_6BS_E2A9B8874,
Traes_6DL_1B0F48A77, Traes_6DL_237C26703, Traes_6DL_2BBE97178, Traes_6DL_442EE9D05, Traes_6DL_4B727D3E7, Traes_6DL_5AEB328FD, Traes_6DL_8E776FEBA, Traes_6DL_915C4E5BF, Traes_6DL_A07757F7A, Traes_6DL_B52A6C84E, Traes_6DL_BAD5B9DD2, Traes_6DL_BD1513D921, Traes_6DL_BDCC88E10, Traes_6DL_DB3C9A55F, Traes_6DS_0A63BBC50, Traes_6DS_2593088B3, Traes_6DS_689EA9035, Traes_6DS_75148C7DB, Traes_6DS_84D2D8C15, Traes_6DS_8CB5C0B1E, Traes_6DS_9478A0499, Traes_6DS_98BC34937, Traes_6DS_B3BD3031B, Traes_6DS_BC25BBB52, Traes_6DS_BC326EC16,
Traes_6DS_C59479AB5, Traes_6DS_C9398DB9C, Traes_6DS_E5AE24A15, Traes_6DS_E657068B0, Traes_6DS_EDAFC791D1, Traes_6DS_EDFE62141, Traes_6DS_FC592871B, Traes_7AL_1AE4B1087, Traes_7AL_378AC8E23, Traes_7AL_3F55C2BB5, Traes_7AL_46EA905C1, Traes_7AL_47E292A21, Traes_7AL_569D0BB1B, Traes_7AL_9A816383E, Traes_7AL_A4A389D0A, Traes_7AL_C8548A225, Traes_7AL_CFF3BCF85, Traes_7AL_F2ACE1FA4, Traes_7AS_0F7738049, Traes_7AS_1FAD55A2C, Traes_7AS_2194F4C04, Traes_7AS_2E71FF758, Traes_7AS_4DF54F475, Traes_7AS_65AAE7F12, Traes_7AS_683C52408,
Traes_7AS_6FE3BE65D, Traes_7AS_724E83690, Traes_7AS_76670DCAB, Traes_7AS_80526B93D, Traes_7AS_8133084E3, Traes_7AS_8336BE8C1, Traes_7AS_8FB9704D9, Traes_7AS_9819F7C48, Traes_7AS_A10772390, Traes_7AS_A11CC26DB1, Traes_7AS_A24367AD8, Traes_7AS_B5931DD25, Traes_7AS_BAE1C8CEE, Traes_7AS_CA420466A, Traes_7AS_D15DC2558, Traes_7AS_D43C03BC6, Traes_7BL_06BB92262, Traes_7BL_0C27D0F89, Traes_7BL_17313A070, Traes_7BL_3B3D9DE32, Traes_7BL_3FD0960DE, Traes_7BL_49E66C0A8, Traes_7BL_507B6328E, Traes_7BL_5BE94CD3E, Traes_7BL_669F52E39,
Traes_7BL_694F67827, Traes_7BL_7F0F09EF4, Traes_7BL_B6DE07E4C, Traes_7BL_BC001C4AC, Traes_7BL_D649CB378, Traes_7BL_E9DD04E3D, Traes_7BL_F26807B2B, Traes_7BL_F590C0638, Traes_7BL_F5BECBD91, Traes_7BL_F79A89E60, Traes_7BL_F9978565D, Traes_7BS_01D1666F6, Traes_7BS_33F1ADDE3, Traes_7BS_8C986FA69, Traes_7BS_9028FD9F8, Traes_7BS_986E03894, Traes_7BS_D1C00337F, Traes_7BS_F4CFCDF52, Traes_7BS_FB6603A12, Traes_7BS_FB6603A121, Traes_7DL_00206A287, Traes_7DL_0D3CC900F, Traes_7DL_1A46C6743, Traes_7DL_1D415A4CF, Traes_7DL_28EDAFCAE,
Traes_7DL_2A079DBC4, Traes_7DL_4983085A1, Traes_7DL_522AE5DE9, Traes_7DL_572EF99CA, Traes_7DL_6905A3A62, Traes_7DL_6D3662D48, Traes_7DL_7B7ACB8BF, Traes_7DL_7EB1FB79D1, Traes_7DL_7F2F3A0D5, Traes_7DL_85376794B, Traes_7DL_8C06C3DAF, Traes_7DL_9100E37EC, Traes_7DL_9A5C0D0A4, Traes_7DL_ACFCDB22C, Traes_7DL_B7DD81D8B, Traes_7DL_C0E4DB9C0, Traes_7DL_C276851A5, Traes_7DL_C69662E29, Traes_7DL_CAC00C254, Traes_7DL_DF97DD324, Traes_7DL_EBDA47FAD, Traes_7DS_23A24DA87, Traes_7DS_243FBD7FE, Traes_7DS_29650EE79, Traes_7DS_2B5A0953A,
Traes_7DS_3EE1E7974, Traes_7DS_3F65CD448, Traes_7DS_4079CFD9B, Traes_7DS_43B1D294B, Traes_7DS_4DA318C5A, Traes_7DS_649C86819, Traes_7DS_7DF8AEC05, Traes_7DS_823C9F06F, Traes_7DS_8A1F6BD55, Traes_7DS_8B2BA1741, Traes_7DS_90951AFF4, Traes_7DS_9964AFE16, Traes_7DS_A6A3547F2, Traes_7DS_B03A6813A, Traes_7DS_B32CB3150, Traes_7DS_BB0ADF07C, Traes_7DS_C0290B141, Traes_7DS_D648FA6A5, Traes_7DS_F21D3B8F1, Traes_7DS_F257C0A3A

Regulon: Traes_5DL_1CD573458 targets
